# Caprolactam degradation - Kineococcus radiotolerans
KEGG pathway kra00930
Organism: Kineococcus radiotolerans (Prokaryotes > Bacteria > Actinomycetota > Kineococcus)
Derived from the reference map by orthology, which does not show that the pathway is active here.
Class: Metabolism > Xenobiotics biodegradation and metabolism

Reactions:
* epsilon-Caprolactone => 6-Hydroxyhexanoic acid. epsilon-Caprolactone + H2O <=> 6-Hydroxyhexanoic acid (R03751, EC 3.1.1.17). Catalysed by gluconolactonase: Krad_1491.
* 6-Hydroxyhexanoic acid => Adipate semialdehyde. 6-Hydroxyhexanoic acid + NADP+ <=> Adipate semialdehyde + NADPH + H+ (R05231, EC 1.1.1.2). Catalysed by alcohol dehydrogenase (NADP+): Krad_3571.
* Cyclohexyl isocyanide => N-Cyclohexylformamide. N-Cyclohexylformamide <=> Cyclohexyl isocyanide + H2O (R05771, EC 4.2.1.103). Catalysed by cyclohexyl-isocyanide hydratase: Krad_2391.

Compounds on the reference map, across all species:
Cyclohexanone; Cyclohexylamine; Cyclohexanol; 2-Hydroxycyclohexan-1-one; N-(6-Aminohexanoyl)-6-aminohexanoate; epsilon-Caprolactone; 3-Oxoadipyl-CoA; 6-Aminohexanoate; Cyclohexylsulfamate; 6-Hydroxyhexan-6-olide; trans-1,2-Cyclohexanediol; 1,8-Diazacyclotetradecane-2,9-dione; Adipate semialdehyde; 6-Hydroxyhexanoic acid; Adipate; Cyclohexane-1,2-dione; epsilon-Caprolactam; Cyclohexane; N-Cyclohexylformamide; Cyclohexyl isocyanide; cis-1,2-Cyclohexanediol; Adipyl-CoA; 5-Carboxy-2-pentenoyl-CoA; (3S)-3-Hydroxyadipyl-CoA; [N-(6-Aminohexanoyl)]n; 6-Aminohexanoate cyclic oligomer

Related pathways:
* Benzoate degradation
